# Cell cycle organisation > mitosis and meiosis > meiotic recombination > DNA strand exchange > recombinase (DMC1)

Organism: Populus trichocarpa
Source: MapMan bin assignment (PLAZA 5.0)

Genes assigned to this bin (1):
- LOC7498054 (meiotic recombination protein DMC1 homolog)

Identifier: 13.3.5.4.1
Parent bin: Cell cycle organisation > mitosis and meiosis > meiotic recombination > DNA strand exchange
